Organism: Rattus norvegicus (translated from human by orthology)
Modification: dephosphorylation

Substrates and sites (the sources may list a subunit or partner of the modifying enzyme):
1. Akt3: Thr305 [SIGNOR; PMID 18160256]; Thr309 [SIGNOR; PMID 18160256]; Ser472 [SIGNOR; PMID 18160256]
2. Bcl2: Ser84 [SIGNOR; PMID 15225643]
3. Casp3: Ser150 [DEPOD; PMID 15569672]
4. Chek1: Ser317 [DEPOD, SIGNOR; PMID 17015476]; Ser345 [DEPOD, SIGNOR; PMID 17015476]
5. Ikbkb: Ser177 [SIGNOR; PMID 19607706]; Ser181 [SIGNOR; PMID 19607706]
6. Krt8: Ser432 [DEPOD, SIGNOR; PMID 16554440]; Ser440 [SIGNOR; PMID 16554440]
7. Map3k7: Thr187 [DEPOD; PMID 17079228]
8. Mapk1: Thr183 [SIGNOR; PMID 7780739]
9. Mid1: Ser96 [HPRD; PMID 11371618]
10. Myc: Ser62 [SIGNOR; PMID 16987807]
11. Pak1: Ser57 [SIGNOR; PMID 18586681]; Ser198 [SIGNOR; PMID 18586681]; Thr422 [SIGNOR; PMID 18586681]
12. Ppp1r1a: Ser67 [SIGNOR; PMID 11278334]
13. Prkcb: Thr500 [SIGNOR; PMID 8749392]; Thr641 [SIGNOR; PMID 8749392]; Ser660 [SIGNOR; PMID 15880462]; Ser661 [HPRD; PMID 8749392]
14. Prkcd: Thr505 [SIGNOR; PMID 11959144]; Ser643 [SIGNOR; PMID 11959144]; Ser662 [SIGNOR; PMID 11959144]
15. Q6LED0: Ser11 [DEPOD; PMID 15880462]
16. Rala: Ser183 [SIGNOR; PMID 17540176]; Ser194 [SIGNOR; PMID 17540176]
17. Snca: Ser129 [DEPOD, SIGNOR; PMID 21562258]
18. Tp53: Ser39 [DEPOD, SIGNOR; PMID 14712210, 17245430, 1848668]

Enzyme: Ppp2cb
Protein name: Serine/threonine-protein phosphatase 2A catalytic subunit beta isoform